Organism: Solanum tuberosum
Source: MapMan bin assignment (PLAZA 5.0)

Proteolytic core component ClpP1/3-6 (4):
LOC102605723, LOC102600187, LOC102579725, LOC102589998

Non-proteolytic core component ClpR (2):
LOC102583426, LOC102591717

Plant-specific stabilizing component ClpT (1):
LOC102603355

Chaperone component ClpC (3):
- LOC102577503 (ATP-dependent Clp protease ATP-binding subunit ClpA homolog CD4B, chloroplastic)
- LOC102583354 (ATP-dependent Clp protease ATP-binding subunit ClpA homolog CD4A, chloroplastic)
- PGSC0003DMG400021039

Chaperone component ClpD (1):
LOC102598011

Adaptor component ClpS (1):
LOC102601216

Adaptor component ClpF (2):
- PGSC0003DMG402022110
- PGSC0003DMG401028329

MapMan bin: Protein homeostasis > proteolysis > serine-type peptidase activities > chloroplast Clp-type protease complex
Identifier: 19.4.2.9
Parent bin: Protein homeostasis > proteolysis > serine-type peptidase activities
Child terms with annotated genes: Protein homeostasis > proteolysis > serine-type peptidase activities > chloroplast Clp-type protease complex > proteolytic core component ClpP1/3-6 (4); Protein homeostasis > proteolysis > serine-type peptidase activities > chloroplast Clp-type protease complex > non-proteolytic core component ClpR (2); Protein homeostasis > proteolysis > serine-type peptidase activities > chloroplast Clp-type protease complex > plant-specific stabilizing component ClpT (1); Protein homeostasis > proteolysis > serine-type peptidase activities > chloroplast Clp-type protease complex > chaperone component ClpC (3); Protein homeostasis > proteolysis > serine-type peptidase activities > chloroplast Clp-type protease complex > chaperone component ClpD (1); Protein homeostasis > proteolysis > serine-type peptidase activities > chloroplast Clp-type protease complex > adaptor component ClpS (1); Protein homeostasis > proteolysis > serine-type peptidase activities > chloroplast Clp-type protease complex > adaptor component ClpF (2)
